O-Antigen repeat unit biosynthesis - Mycolicibacterium chubuense
KEGG pathway mcb00542
Organism: Mycolicibacterium chubuense (Prokaryotes > Bacteria > Actinomycetota > Mycolicibacterium)
Derived from the reference map by orthology, which does not show that the pathway is active here.
Class: Metabolism > Glycan biosynthesis and metabolism

O-antigen is a repetitive glycan polymer synthesized as the most variable part in the lipopolysaccharide (LPS) biosynthesis (map00541). Structural diversity of O-antigen repeat units results from genetic diversity as summarized here for completely sequenced Escherichia coli genomes, many of which are for pathogenic strains.

Genes:
Mycch_3777: UDP-N-acetylmuramyl pentapeptide phosphotransferase/UDP-N-acetylglucosamine-1-phosphate transferase [K02851; EC 2.7.8.33, 2.7.8.35]
